Purine biosynthesis in Paraurantiacibacter namhicola JCM 16345

Genome GCF_001687545.1 (Alphaproteobacteria); 16 of 20 orthologous groups present.

- PurF, Glutamine phosphoribosylpyrophosphate amidotransferase (COG0034; EC 2.4.2.14): A6F65_RS07550 (WP_237164790.1, 493 aa)
- PurD, Phosphoribosylamine-glycine ligase (COG0151; EC 6.3.4.13): A6F65_RS02375 (WP_067785549.1, 428 aa)
- PurN, Folate-dependent phosphoribosylglycinamide formyltransferase (COG0299; EC 2.1.2.2): A6F65_RS10310 (WP_067790515.1, 322 aa)
- PurL1, Phosphoribosylformylglycinamidine (FGAM) synthase, synthetase domain (COG0046; EC 6.3.5.3): A6F65_RS07880 (WP_067787522.1, 744 aa)
- PurL2, Phosphoribosylformylglycinamidine (FGAM) synthase, glutamine amidotransferase domain (COG0047; EC 6.3.5.3): A6F65_RS10255 (WP_067788411.1, 226 aa)
- PurS, Phosphoribosylformylglycinamidine (FGAM) synthase, PurS subunit (COG1828; EC 6.3.5.3): A6F65_RS10250 (WP_067788409.1, 78 aa)
- PurM, Phosphoribosylaminoimidazole (AIR) synthetase (COG0150; EC 6.3.3.1): A6F65_RS10305 (WP_067788432.1, 365 aa)
- PurK, Phosphoribosylaminoimidazole carboxylase (NCAIR synthetase) (COG0026; EC 6.3.4.18): A6F65_RS01690 (WP_067789721.1, 351 aa)
- PurE, Phosphoribosylcarboxyaminoimidazole (NCAIR) mutase (COG0041; EC 5.4.99.18): A6F65_RS01685 (WP_157093015.1, 159 aa)
- PurC, Phosphoribosylaminoimidazole-succinocarboxamide (SAICAR) synthase (COG0152; EC 6.3.2.6): A6F65_RS10235 (WP_067790509.1, 267 aa)
- PurB, Adenylosuccinate lyase (COG0015; EC 4.3.2.2): A6F65_RS07035 (WP_067787194.1, 436 aa)
- PurH, Phosphoribosylaminoimidazolecarboxamide formyltransferase (AICAR transformylase) (COG0138; EC 2.1.2.3): A6F65_RS02615 (WP_067785654.1, 529 aa)
- PurA, Adenylosuccinate synthase (COG0104; EC 6.3.4.4): A6F65_RS05305 (WP_067786589.1, 429 aa)
- GuaB, IMP dehydrogenase/GMP reductase (COG0516; EC 1.1.1.205): A6F65_RS07470 (WP_067787370.1, 485 aa)
- GuaA1, GMP synthase, glutamine amidotransferase domain (COG0518; EC 6.3.5.2): A6F65_RS03245 (WP_067789902.1, 524 aa)
- GuaA2, GMP synthase, PP-ATPase domain/subunit (COG0519; EC 6.3.5.2): A6F65_RS03245 (WP_067789902.1, 524 aa)
Not found in this genome: PurT (COG0027), PurU (COG0788), PurP (COG1759), PurO (COG3363)
